MapMan bin: Protein modification > phosphorylation > STE protein kinase superfamily
Species: Oryza brachyantha
Database: MapMan bin assignment (PLAZA 5.0)
Identifier: 18.4.2
Parent bin: Protein modification > phosphorylation
Child terms with annotated genes: Protein modification > phosphorylation > STE protein kinase superfamily > protein kinase (MAPKK) (5); Protein modification > phosphorylation > STE protein kinase superfamily > protein kinase (MAP3K-MEKK) (18); Protein modification > phosphorylation > STE protein kinase superfamily > protein kinase (MAP4K) (8); Protein modification > phosphorylation > STE protein kinase superfamily > protein kinase (MAP3K-WNK) (9)

Protein modification > phosphorylation > STE protein kinase superfamily > protein kinase (MAPKK) (5):
LOC102719023, OB02G42070, OB01G26960, LOC102719872, LOC107303414

Protein modification > phosphorylation > STE protein kinase superfamily > protein kinase (MAP3K-MEKK) (18):
LOC102703369 OB06G22740 LOC102718940 LOC102708675 OB02G40870 OB11G14880 OB04G20600 LOC102708981 OB03G21580 OB02G27990 LOC102708397 LOC102719375 OB09G15800 OB02G40860 OB04G15680 OB04G35270 LOC102710106 LOC102707512

Protein modification > phosphorylation > STE protein kinase superfamily > protein kinase (MAP4K) (8):
LOC102699413, LOC102701891, LOC102703718, LOC102709345, LOC102720721, OB02G42350, OB03G36770, OB03G41570

Protein modification > phosphorylation > STE protein kinase superfamily > protein kinase (MAP3K-WNK) (9):
LOC102711714 LOC102702984 LOC102710646 OB05G10620 LOC102721868 LOC102701558 LOC102702222 LOC102708963 LOC102718288
